UDP-alpha-D-glucuronate biosynthesis in Ceratitis capitata

Class: Nucleotide-sugar biosynthesis. Proteins placed by automatic annotation (unreviewed entries).

Sub-pathway: UDP-alpha-D-glucuronate from UDP-alpha-D-glucose
Step 1 of 1: UDP-glucose 6-dehydrogenase (EC 1.1.1.22). Genes: UGDH (W8BHI9), CCAP1982_LOCUS10813 (A0A811UZ00)
  UDP-alpha-D-glucose + 2 NAD(+) + H2O = UDP-alpha-D-glucuronate + 2 NADH + 3 H(+) [RHEA:23596]
